EMBL GEMs Vibrio navarrensis ATCC 51183: Methionine Metabolism
Organism: Vibrio navarrensis ATCC 51183
15 reactions and 14 genes.
The model file names no subsystems; reactions are grouped by the subsystem or pathway that their identifiers have in BiGG, VMH, KEGG or MetaCyc, so a group may be only a fragment of its pathway.

1. S-adenosylhomocysteine nucleosidase, EC 3.2.2.9
   S-Adenosyl-L-homocysteine + H2O → Adenine + S-Ribosyl-L-homocysteine  (cytosol)
   Genes: mtnN [WP_039424029_1]

2. S-ribosylhomocysteine cleavage enzyme, EC 4.4.1.21
   S-Ribosyl-L-homocysteine → 4,5-dihydroxy-2,3-pentanedione + L-Homocysteine  (cytosol)
   Genes: luxS [WP_039430460_1]

3. 4,5-dihydroxy-2,3-pentanedione cyclization (spontaneous)
   4,5-dihydroxy-2,3-pentanedione → H2O + 4-hydroxy-5-methyl-3(2H)-furanone  (cytosol)
   Genes: none (spontaneous)

4. Methionine synthase, EC 2.1.1.13
   5-Methyltetrahydrofolate + L-Homocysteine → H+ + L-Methionine + 5,6,7,8-Tetrahydrofolate  (cytosol)
   Genes: metE [WP_039425758_1] or metH [WP_039430641_1]

5. Methionine adenosyltransferase, EC 2.5.1.6
   ATP + H2O + L-Methionine → S-Adenosyl-L-methionine + Phosphate + Diphosphate  (cytosol)
   Genes: metK [WP_039430517_1]

6. Methionine oxidation (spontaneous)
   Hydrogen peroxide + L-Methionine → H2O + L-Methionine Sulfoxide  (cytosol)
   Genes: none (spontaneous)

7. L-methionine-S-oxide reductase, EC 1.8.4.14
   L-Methionine Sulfoxide + Reduced thioredoxin → H2O + L-Methionine + Oxidized thioredoxin  (cytosol)
   Genes: msrB [WP_039428327_1] or (trxA [WP_039422208_1] and msrA [WP_039430722_1]) or (trxC [WP_039427440_1] and msrA [WP_039430722_1])

8. Methionine oxidation 2 (spontaneous)
   Hydrogen peroxide + L-Methionine → H2O + L-methionine-R-sulfoxide  (cytosol)
   Genes: none (spontaneous)

9. L-methionine-R-sulfoxide reductase, EC 1.8.4.14
   L-methionine-R-sulfoxide + Reduced thioredoxin → H2O + L-Methionine + Oxidized thioredoxin  (cytosol)
   Genes: msrB [WP_039428327_1] or (trxA [WP_039422208_1] and WP_039430010.1) or (trxC [WP_039427440_1] and WP_039430010.1)

10. METS, EC 2.1.1.13
   5-Methyltetrahydrofolate + L-Homocysteine → L-Methionine + 5,6,7,8-Tetrahydrofolate  (cytosol)
   Genes: metE [WP_039425758_1] or metH [WP_039430641_1]

11. Homoserine O trans acetylase, EC 2.3.1.31
   Acetyl-CoA + L-Homoserine ⇌ CoA + O Acetyl L homoserine  (cytosol)

12. O acetylhomoserine  thiol  lyase, EC 2.5.1.49
   Hydrogen sulfide + O Acetyl L homoserine → Acetate + H+ + L-Homocysteine  (cytosol)
   Genes: EA26_RS16065 [WP_039430023_1]

13. Homoserine O-succinyltransferase, EC 2.3.1.46
   L-Homoserine + Succinyl-CoA → CoA + O-Succinyl-L-homoserine  (cytosol)
   Genes: metA [WP_039426208_1]

14. O-succinylhomoserine lyase (L-cysteine), EC 2.5.1.48
   L-Cysteine + O-Succinyl-L-homoserine → L-Cystathionine + H+ + Succinate  (cytosol)
   Genes: EA26_RS02255 [WP_039422982_1]

15. Cystathionine b-lyase, EC 4.4.1.8
   L-Cystathionine + H2O → L-Homocysteine + Ammonium + Pyruvate  (cytosol)
   Genes: EA26_RS15040 [WP_039429602_1]